A KEGG organism pathway
Organism: Dysosmobacter welbionis (Prokaryotes > Bacteria > Clostridia > Dysosmobacter)
The steps and any description are KEGG's general ones. This genome's genes are matched to them by orthology.

[Interactions and regulation (reference wiring, genes placed by orthology)]
- EIO64_13075 [iscS]/EIO64_14170 [iscS] activates EIO64_03140 [tusA].
- EIO64_13075 [iscS]/EIO64_14170 [iscS] activates thiI.

[Genes]
- EIO64_13075: cysteine desulfurase [K04487; EC 2.8.1.7]
- EIO64_14170: aminotransferase class V-fold PLP-dependent enzyme [K04487; EC 2.8.1.7]
- EIO64_03140: sulfurtransferase TusA family protein [K04085; EC 2.8.1.-]
- mnmA (EIO64_11090): tRNA 2-thiouridine(34) synthase MnmA [K00566; EC 2.8.1.13]
- moaA (EIO64_14900): GTP 3',8-cyclase MoaA [K03639; EC 4.1.99.22]
- moaC (EIO64_14895): cyclic pyranopterin monophosphate synthase MoaC [K03637; EC 4.6.1.17]
- thiI (EIO64_09780): tRNA 4-thiouridine(8) synthase ThiI [K03151; EC 2.8.1.4]

This pathway is Sulfur relay system - Dysosmobacter welbionis.
KEGG pathway obj04122
Class: Genetic Information Processing > Folding, sorting and degradation
